# Cell wall organisation > pectin > modification and degradation > pectin-dependent cell adhesion > glycosyltransferase (QUA1)

Organism: Zea mays
Source: MapMan bin assignment (MapMan store resource 537)

Genes assigned to this bin (1):
- LOC100382408 (uncharacterized LOC100382408)

Identifier: 21.3.5.5.1
Parent bin: Cell wall organisation > pectin > modification and degradation > pectin-dependent cell adhesion
